Organism: Acidianus manzaensis. Proteins placed by automatic annotation (unreviewed entries).

Sub-pathway: sirohydrochlorin from precorrin-2
Step 1 of 1: precorrin-2 dehydrogenase (EC 1.3.1.76). Genes: B6F84_08100 (A0A1W6K3K1)
  precorrin-2 + NAD(+) = sirohydrochlorin + NADH + 2 H(+) [RHEA:15613]

Pathway: siroheme biosynthesis (porphyrin-containing compound metabolism) in Acidianus manzaensis.
